Lipid metabolism > lipid degradation > fatty acid degradation > glyoxylate cycle
Oryza alta, MapMan bin assignment (PLAZA 5.0)

Identifier: 5.7.3.6
Parent bin: Lipid metabolism > lipid degradation > fatty acid degradation
Child terms with annotated genes: Lipid metabolism > lipid degradation > fatty acid degradation > glyoxylate cycle > citrate synthase (2); Lipid metabolism > lipid degradation > fatty acid degradation > glyoxylate cycle > aconitase (4); Lipid metabolism > lipid degradation > fatty acid degradation > glyoxylate cycle > isocitrate lyase (2); Lipid metabolism > lipid degradation > fatty acid degradation > glyoxylate cycle > malate synthase (3); Lipid metabolism > lipid degradation > fatty acid degradation > glyoxylate cycle > peroxisomal NAD-dependent malate dehydrogenase (4); Lipid metabolism > lipid degradation > fatty acid degradation > glyoxylate cycle > acetate-malate shunt (4)

Lipid metabolism > lipid degradation > fatty acid degradation > glyoxylate cycle > citrate synthase (2):
GWHGAZTO017327, GWHGAZTO069051

Lipid metabolism > lipid degradation > fatty acid degradation > glyoxylate cycle > aconitase (4):
GWHGAZTO047035 GWHGAZTO093818 GWHGAZTO000385 GWHGAZTO022017

Lipid metabolism > lipid degradation > fatty acid degradation > glyoxylate cycle > isocitrate lyase (2):
GWHGAZTO091764, GWHGAZTO044267

Lipid metabolism > lipid degradation > fatty acid degradation > glyoxylate cycle > malate synthase (3):
- GWHGAZTO030181
- GWHGAZTO030182
- GWHGAZTO079864

Lipid metabolism > lipid degradation > fatty acid degradation > glyoxylate cycle > peroxisomal NAD-dependent malate dehydrogenase (4):
- GWHGAZTO067819
- GWHGAZTO016019
- GWHGAZTO026910
- GWHGAZTO076805

Lipid metabolism > lipid degradation > fatty acid degradation > glyoxylate cycle > acetate-malate shunt (4):
GWHGAZTO023631, GWHGAZTO073812, GWHGAZTO023630, GWHGAZTO073811
